A KEGG organism pathway
Organism: Planococcus dechangensis (Prokaryotes > Bacteria > Bacilli > Planococcus)
Derived from the reference map by orthology, which does not show that the pathway is active here.

## Reaction sequence 1
Step 1: Acetyl-CoA + Oxaloacetate <=> Citrate. Citrate + CoA <=> Acetyl-CoA + H2O + Oxaloacetate (R00351, EC 2.3.3.1, 2.3.3.5). Catalysed by citrate synthase: H1Q58_00915, citZ (H1Q58_06590).
Step 2: Citrate <=> Isocitrate. Citrate <=> cis-Aconitate + H2O (R01325, EC 4.2.1.3). Catalysed by aconitate hydratase: acnA (H1Q58_08525). Then: Isocitrate <=> cis-Aconitate + H2O (R01900, EC 4.2.1.3). Catalysed by aconitate hydratase: acnA. Alternatively: Citrate <=> Isocitrate (R01324, EC 4.2.1.3). Catalysed by aconitate hydratase: acnA.
Step 3: Isocitrate => 2-Oxoglutarate. Isocitrate + NADP+ <=> Oxalosuccinate + NADPH + H+ (R01899, EC 1.1.1.42). Catalysed by isocitrate dehydrogenase: icd (H1Q58_06595). Then: Oxalosuccinate <=> 2-Oxoglutarate + CO2 (R00268, EC 1.1.1.42). Catalysed by isocitrate dehydrogenase: icd. Alternatively: Isocitrate + NADP+ <=> 2-Oxoglutarate + CO2 + NADPH + H+ (R00267, EC 1.1.1.42). Catalysed by isocitrate dehydrogenase: icd.
Step 4: 2-Oxoglutarate + Enzyme N6-(lipoyl)lysine => [Dihydrolipoyllysine-residue succinyltransferase] S-succinyldihydrolipoyllysine. 2-Oxoglutarate + Thiamin diphosphate <=> 3-Carboxy-1-hydroxypropyl-ThPP + CO2 (R00621, EC 1.2.4.2). Catalysed by 2-oxoglutarate dehydrogenase E1 component: H1Q58_08875. Then: 3-Carboxy-1-hydroxypropyl-ThPP + Enzyme N6-(lipoyl)lysine <=> [Dihydrolipoyllysine-residue succinyltransferase] S-succinyldihydrolipoyllysine + Thiamin diphosphate (R03316, EC 1.2.4.2). Catalysed by 2-oxoglutarate dehydrogenase E1 component: H1Q58_08875. Alternatively: 2-Oxoglutarate + Enzyme N6-(lipoyl)lysine <=> [Dihydrolipoyllysine-residue succinyltransferase] S-succinyldihydrolipoyllysine + CO2 (R01700, EC 1.2.4.2). Catalysed by 2-oxoglutarate dehydrogenase E1 component: H1Q58_08875.
Step 5: [Dihydrolipoyllysine-residue succinyltransferase] S-succinyldihydrolipoyllysine <=> Succinyl-CoA + Enzyme N6-(dihydrolipoyl)lysine. Succinyl-CoA + Enzyme N6-(dihydrolipoyl)lysine <=> CoA + [Dihydrolipoyllysine-residue succinyltransferase] S-succinyldihydrolipoyllysine (R02570, EC 2.3.1.61). Catalysed by 2-oxoglutarate dehydrogenase E2 component (dihydrolipoamide succinyltransferase): odhB (H1Q58_08870).
Step 6: Enzyme N6-(dihydrolipoyl)lysine <=> Enzyme N6-(lipoyl)lysine. Enzyme N6-(dihydrolipoyl)lysine + NAD+ <=> Enzyme N6-(lipoyl)lysine + NADH + H+ (R07618, EC 1.8.1.4). Catalysed by dihydrolipoyl dehydrogenase: lpdA (H1Q58_07785), lpdA (H1Q58_07950), lpdA (H1Q58_10605).
Step 7: Succinyl-CoA <=> Succinate. ATP + Succinate + CoA <=> ADP + Orthophosphate + Succinyl-CoA (R00405, EC 6.2.1.5). Catalysed by succinyl-CoA synthetase alpha subunit: sucD (H1Q58_10015); succinyl-CoA synthetase beta subunit: sucC (H1Q58_10020). Alternatively: Succinyl-CoA + Acetate <=> Acetyl-CoA + Succinate (R10343, EC 2.8.3.18). Catalysed by succinyl-CoA:acetate CoA-transferase: H1Q58_14540, H1Q58_14550.
Step 8: Succinate <=> Fumarate. Quinone + Succinate <=> Hydroquinone + Fumarate (R02164, EC 1.3.5.1). Catalysed by succinate dehydrogenase flavoprotein subunit: sdhA (H1Q58_06820); succinate dehydrogenase iron-sulfur subunit: sdhB (H1Q58_06825); succinate dehydrogenase cytochrome b subunit: H1Q58_06815.
Step 9: Fumarate <=> (S)-Malate. (S)-Malate <=> Fumarate + H2O (R01082, EC 4.2.1.2). Catalysed by fumarate hydratase, class II: fumC (H1Q58_02130).
Step 10: (S)-Malate => Oxaloacetate. (S)-Malate + NAD+ <=> Oxaloacetate + NADH + H+ (R00342, EC 1.1.1.37). Catalysed by malate dehydrogenase: mdh (H1Q58_06600). Alternatively: (S)-Malate + Quinone <=> Oxaloacetate + Hydroquinone (R00361, EC 1.1.5.4). Catalysed by malate dehydrogenase (quinone): mqo (H1Q58_15955).

## Reaction sequence 2
Step 1: Pyruvate + Thiamin diphosphate => 2-(alpha-Hydroxyethyl)thiamine diphosphate. Pyruvate + Thiamin diphosphate <=> 2-(alpha-Hydroxyethyl)thiamine diphosphate + CO2 (R00014, EC 1.2.4.1). Catalysed by pyruvate dehydrogenase E1 component subunit alpha: pdhA (H1Q58_10620); pyruvate dehydrogenase E1 component subunit beta: H1Q58_10615.
Step 2: 2-(alpha-Hydroxyethyl)thiamine diphosphate + Enzyme N6-(lipoyl)lysine <=> [Dihydrolipoyllysine-residue acetyltransferase] S-acetyldihydrolipoyllysine + Thiamin diphosphate (R03270, EC 1.2.4.1). Catalysed by pyruvate dehydrogenase E1 component subunit alpha: pdhA; pyruvate dehydrogenase E1 component subunit beta: H1Q58_10615.
Step 3: [Dihydrolipoyllysine-residue acetyltransferase] S-acetyldihydrolipoyllysine <=> Acetyl-CoA + Enzyme N6-(dihydrolipoyl)lysine. Acetyl-CoA + Enzyme N6-(dihydrolipoyl)lysine <=> CoA + [Dihydrolipoyllysine-residue acetyltransferase] S-acetyldihydrolipoyllysine (R02569, EC 2.3.1.12). Catalysed by pyruvate dehydrogenase E2 component (dihydrolipoyllysine-residue acetyltransferase): H1Q58_07945, H1Q58_10610.
  Alternative to steps 1-3: Pyruvate => Acetyl-CoA. Pyruvate + CoA + NAD+ <=> Acetyl-CoA + CO2 + NADH + H+ (R00209, EC 1.2.1.104). Catalysed by pyruvate dehydrogenase E1 component subunit alpha: pdhA; pyruvate dehydrogenase E1 component subunit beta: H1Q58_10615; dihydrolipoyl dehydrogenase: lpdA; pyruvate dehydrogenase E2 component (dihydrolipoyllysine-residue acetyltransferase): H1Q58_07945, H1Q58_10610.
Step 4: Enzyme N6-(dihydrolipoyl)lysine <=> Enzyme N6-(lipoyl)lysine. Reaction R07618 (lpdA), as in step 6 of reaction sequence 1.

## Further reactions
  Oxaloacetate => Phosphoenolpyruvate. ATP + Oxaloacetate <=> ADP + Phosphoenolpyruvate + CO2 (R00341, EC 4.1.1.49). Catalysed by phosphoenolpyruvate carboxykinase (ATP): pckA (H1Q58_06200).
  Pyruvate => Oxaloacetate. ATP + Pyruvate + HCO3- <=> ADP + Orthophosphate + Oxaloacetate (R00344, EC 6.4.1.1). Catalysed by pyruvate carboxylase: pyc (H1Q58_10525).

Name of this pathway: Citrate cycle (TCA cycle) - Planococcus dechangensis
KEGG pathway pdec00020
Class: Metabolism > Carbohydrate metabolism

## Modules complete in this genome
  Citrate cycle, first carbon oxidation, oxaloacetate => 2-oxoglutarate (M00010)
  Citrate cycle, second carbon oxidation, 2-oxoglutarate => oxaloacetate (M00011)
  Gluconeogenesis, oxaloacetate => fructose-6P (M00003)
  Citrate cycle (TCA cycle, Krebs cycle) (M00009)
  Pyruvate oxidation, pyruvate => acetyl-CoA (M00307)
